Peptidoglycan biosynthesis in Ornithinibacillus caprae

Class: Cell wall biogenesis. Proteins placed by automatic annotation (unreviewed entries).

Member: D-alanine--D-alanine ligase (EC 6.3.2.4). Genes: ddlA (GMD78_13965, A0A6N8FNU5)
  2 D-alanine + ATP = D-alanyl-D-alanine + ADP + phosphate + H(+) [RHEA:11224]
Member: UDP-N-acetylmuramate dehydrogenase (EC 1.3.1.98). Genes: murB (GMD78_15575, A0A6N8FPK5)
  UDP-N-acetyl-alpha-D-muramate + NADP(+) = UDP-N-acetyl-3-O-(1-carboxyvinyl)-alpha-D-glucosamine + NADPH + H(+) [RHEA:12248]
Member: glutamate racemase (EC 5.1.1.3). Genes: racE (GMD78_00810, A0A6N8FBK5)
  L-glutamate = D-glutamate [RHEA:12813]
Member: UDP-N-acetylmuramoyl-L-alanine--D-glutamate ligase (EC 6.3.2.9). Genes: murD (GMD78_14280, A0A6N8FK08)
  UDP-N-acetyl-alpha-D-muramoyl-L-alanine + D-glutamate + ATP = UDP-N-acetyl-alpha-D-muramoyl-L-alanyl-D-glutamate + ADP + phosphate + H(+) [RHEA:16429]
Member: UDP-N-acetylglucosamine 1-carboxyvinyltransferase (EC 2.5.1.7). Genes: murA (GMD78_14775, A0A6N8FJ44), murA (GMD78_14940, A0A6N8FJT3)
  phosphoenolpyruvate + UDP-N-acetyl-alpha-D-glucosamine = UDP-N-acetyl-3-O-(1-carboxyvinyl)-alpha-D-glucosamine + phosphate [RHEA:18681]
Member: UDP-N-acetylmuramate--L-alanine ligase (EC 6.3.2.8). Genes: murC (GMD78_00115, A0A6N8FFJ6)
  UDP-N-acetyl-alpha-D-muramate + L-alanine + ATP = UDP-N-acetyl-alpha-D-muramoyl-L-alanine + ADP + phosphate + H(+) [RHEA:23372]
Member: UDP-N-acetylmuramoyl-L-alanyl-D-glutamate--2,6-diaminopimelate ligase (EC 6.3.2.13). Genes: murE (GMD78_14295, A0A6N8FMB5)
  UDP-N-acetyl-alpha-D-muramoyl-L-alanyl-D-glutamate + meso-2,6-diaminopimelate + ATP = UDP-N-acetyl-alpha-D-muramoyl-L-alanyl-gamma-D-glutamyl-meso-2,6-diaminopimelate + ADP + phosphate + H(+) [RHEA:23676]
Member: UDP-N-acetylmuramoyl-tripeptide--D-alanyl-D-alanine ligase (EC 6.3.2.10). Genes: murF (GMD78_14290, A0A6N8FJE9)
  D-alanyl-D-alanine + UDP-N-acetyl-alpha-D-muramoyl-L-alanyl-gamma-D-glutamyl-meso-2,6-diaminopimelate + ATP = UDP-N-acetyl-alpha-D-muramoyl-L-alanyl-gamma-D-glutamyl-meso-2,6-diaminopimeloyl-D-alanyl-D-alanine + ADP + phosphate + H(+) [RHEA:28374]
Member: phospho-N-acetylmuramoyl-pentapeptide-transferase (EC 2.7.8.13). Genes: mraY (GMD78_14285, A0A6N8FIN5)
  UDP-N-acetyl-alpha-D-muramoyl-L-alanyl-gamma-D-glutamyl-meso-2,6-diaminopimeloyl-D-alanyl-D-alanine + di-trans,octa-cis-undecaprenyl phosphate = di-trans,octa-cis-undecaprenyl diphospho-N-acetyl-alpha-D-muramoyl-L-alanyl-D-glutamyl-meso-2,6-diaminopimeloyl-D-alanyl-D-alanine + UMP [RHEA:28386]
Member: undecaprenyldiphospho-muramoylpentapeptide beta-N-acetylglucosaminyltransferase (EC 2.4.1.227). Genes: murG (GMD78_10375, A0A6N8FN67)
  di-trans,octa-cis-undecaprenyl diphospho-N-acetyl-alpha-D-muramoyl-L-alanyl-D-glutamyl-meso-2,6-diaminopimeloyl-D-alanyl-D-alanine + UDP-N-acetyl-alpha-D-glucosamine = di-trans,octa-cis-undecaprenyl diphospho-[N-acetyl-alpha-D-glucosaminyl-(1->4)]-N-acetyl-alpha-D-muramoyl-L-alanyl-D-glutamyl-meso-2,6-diaminopimeloyl-D-alanyl-D-alanine + UDP + H(+) [RHEA:31227]
Other members. Genes: GMD78_02215 (A0A6N8FCX0), GMD78_01720 (A0A6N8FEK5), GMD78_06900 (A0A6N8FEY6), GMD78_08355 (A0A6N8FFR9), GMD78_14300 (A0A6N8FJA1), GMD78_11835 (A0A6N8FL34), GMD78_14305 (A0A6N8FLD3), GMD78_19355 (A0A6N8FQC7)
